CMP-3-deoxy-D-manno-octulosonate biosynthesis in Brenneria corticis

Class: Nucleotide-sugar biosynthesis. Proteins placed by automatic annotation (unreviewed entries).

Sub-pathway: CMP-3-deoxy-D-manno-octulosonate from 3-deoxy-D-manno-octulosonate and CTP
Step 1 of 1: 3-deoxy-manno-octulosonate cytidylyltransferase (EC 2.7.7.38). Genes: kdsB (DDT56_07020, A0A2U1U6I2)
  3-deoxy-alpha-D-manno-oct-2-ulosonate + CTP = CMP-3-deoxy-beta-D-manno-octulosonate + diphosphate [RHEA:23448]
